Entner-Doudoroff pathway in Pandoraea captiosa

Class: Carbohydrate metabolism. Proteins placed by automatic annotation (unreviewed entries).

Member: phosphogluconate dehydratase (EC 4.2.1.12). Genes: edd (PCA31118_02107, A0A5E4ZWB0), edd (PCA31118_03184, A0A5E5A8K6)
  6-phospho-D-gluconate = 2-dehydro-3-deoxy-6-phospho-D-gluconate + H2O [RHEA:17277]
